Ubiquinone biosynthesis in Kazachstania africana CBS 2517

Class: Cofactor biosynthesis. Proteins placed by automatic annotation (unreviewed entries).

Member: 2-methoxy-6-polyprenyl-1,4-benzoquinol methylase (EC 2.1.1.201). Genes: KAFR0A02780 (KAFR_0A02780, H2AMW4)
  a 2-methoxy-6-(all-trans-polyprenyl)benzene-1,4-diol + S-adenosyl-L-methionine = a 5-methoxy-2-methyl-3-(all-trans-polyprenyl)benzene-1,4-diol + S-adenosyl-L-homocysteine + H(+) [RHEA:28286]
Member: 3-demethylubiquinol 3-O-methyltransferase (EC 2.1.1.64); polyprenyldihydroxybenzoate methyltransferase (EC 2.1.1.114). Genes: KAFR0C01400 (KAFR_0C01400, H2ARY3)
  a 3-demethylubiquinol + S-adenosyl-L-methionine = a ubiquinol + S-adenosyl-L-homocysteine + H(+) [RHEA:44380]
  a 3-demethylubiquinone + S-adenosyl-L-methionine = a ubiquinone + S-adenosyl-L-homocysteine [RHEA:81215]
  a 3,4-dihydroxy-5-(all-trans-polyprenyl)benzoate + S-adenosyl-L-methionine = a 4-hydroxy-3-methoxy-5-(all-trans-polyprenyl)benzoate + S-adenosyl-L-homocysteine + H(+) [RHEA:44452]
Member: 4-hydroxybenzoate polyprenyltransferase (EC 2.5.1.39). Genes: KAFR0C04720 (KAFR_0C04720, H2ASW3)
  an all-trans-polyprenyl diphosphate + 4-hydroxybenzoate = a 4-hydroxy-3-(all-trans-polyprenyl)benzoate + diphosphate [RHEA:44504]
Member: 3-demethoxyubiquinol 3-hydroxylase (EC 1.14.99.60). Genes: KAFR0D05080 (KAFR_0D05080, H2AUV5)
  a 5-methoxy-2-methyl-3-(all-trans-polyprenyl)benzene-1,4-diol + AH2 + O2 = a 3-demethylubiquinol + A + H2O [RHEA:50908]
Member: 4-hydroxy-3-methoxy-5-polyprenylbenzoate decarboxylase (EC 4.1.1.130). Genes: KAFR0B06240 (KAFR_0B06240, H2ARC1)
  a 4-hydroxy-3-methoxy-5-(all-trans-polyprenyl)benzoate + H(+) = a 2-methoxy-6-(all-trans-polyprenyl)phenol + CO2 [RHEA:81179]
Member: 2-methoxy-6-polyprenylphenol 4-hydroxylase (EC 1.14.15.46); 4-hydroxy-3-polyprenylbenzoate 5-hydroxylase (EC 1.14.15.45). Genes: KAFR0F04240 (KAFR_0F04240, H2AXB9)
  a 2-methoxy-6-(all-trans-polyprenyl)phenol + 2 reduced [2Fe-2S]-[ferredoxin] + O2 + 2 H(+) = a 2-methoxy-6-(all-trans-polyprenyl)benzene-1,4-diol + 2 oxidized [2Fe-2S]-[ferredoxin] + H2O [RHEA:81183]
  a 4-hydroxy-3-(all-trans-polyprenyl)benzoate + 2 reduced [2Fe-2S]-[ferredoxin] + O2 + 2 H(+) = a 3,4-dihydroxy-5-(all-trans-polyprenyl)benzoate + 2 oxidized [2Fe-2S]-[ferredoxin] + H2O [RHEA:81195]
Other members. Genes: KAFR0L01480 (KAFR_0L01480, H2B2A8)
